# Glycolysis / Gluconeogenesis - Billgrantia tianxiuensis
KEGG pathway htx00010
Organism: Billgrantia tianxiuensis (Prokaryotes > Bacteria > other Gammaproteobacteria > Billgrantia)
Genes are placed on KEGG's reference pathway by orthology. The organism may not use every step.
Only part of this genome's gene assignments is listed here.
Class: Metabolism > Carbohydrate metabolism

[Glycolysis, core module involving three-carbon compounds (module M00002, complete in this genome)]
(1) Glycerone phosphate <=> D-Glyceraldehyde 3-phosphate. D-Glyceraldehyde 3-phosphate <=> Glycerone phosphate (R01015, EC 5.3.1.1). Catalysed by triosephosphate isomerase (TIM): EKK97_22075.
(2) D-Glyceraldehyde 3-phosphate <=> 3-Phospho-D-glyceroyl phosphate. D-Glyceraldehyde 3-phosphate + Orthophosphate + NAD+ <=> 3-Phospho-D-glyceroyl phosphate + NADH + H+ (R01061, EC 1.2.1.12). Catalysed by glyceraldehyde 3-phosphate dehydrogenase (phosphorylating): EKK97_14490, gap (EKK97_22290).
(3) 3-Phospho-D-glyceroyl phosphate <=> 3-Phospho-D-glycerate. ATP + 3-Phospho-D-glycerate <=> ADP + 3-Phospho-D-glyceroyl phosphate (R01512, EC 2.7.2.3). Catalysed by phosphoglycerate kinase: EKK97_02355.
(4) 3-Phospho-D-glycerate <=> 2-Phospho-D-glycerate. 2-Phospho-D-glycerate <=> 3-Phospho-D-glycerate (R01518, EC 5.4.2.12). Catalysed by 2,3-bisphosphoglycerate-independent phosphoglycerate mutase: EKK97_00150.
(5) 2-Phospho-D-glycerate <=> Phosphoenolpyruvate. 2-Phospho-D-glycerate <=> Phosphoenolpyruvate + H2O (R00658, EC 4.2.1.11). Catalysed by enolase 1/2/3: EKK97_03285.
(6) Phosphoenolpyruvate => Pyruvate. ATP + Pyruvate <=> ADP + Phosphoenolpyruvate (R00200, EC 2.7.1.40). Catalysed by pyruvate kinase: pyk (EKK97_18275), pyk (EKK97_22295).

[Pyruvate oxidation, pyruvate => acetyl-CoA (module M00307, complete in this genome)]
(1) Pyruvate + Thiamin diphosphate => 2-(alpha-Hydroxyethyl)thiamine diphosphate. Pyruvate + Thiamin diphosphate <=> 2-(alpha-Hydroxyethyl)thiamine diphosphate + CO2 (R00014, EC 1.2.4.1). Catalysed by pyruvate dehydrogenase E1 component: aceE (EKK97_05205).
(2) 2-(alpha-Hydroxyethyl)thiamine diphosphate + Enzyme N6-(lipoyl)lysine <=> [Dihydrolipoyllysine-residue acetyltransferase] S-acetyldihydrolipoyllysine + Thiamin diphosphate (R03270, EC 1.2.4.1). Catalysed by pyruvate dehydrogenase E1 component: aceE.
(3) [Dihydrolipoyllysine-residue acetyltransferase] S-acetyldihydrolipoyllysine <=> Acetyl-CoA + Enzyme N6-(dihydrolipoyl)lysine. Acetyl-CoA + Enzyme N6-(dihydrolipoyl)lysine <=> CoA + [Dihydrolipoyllysine-residue acetyltransferase] S-acetyldihydrolipoyllysine (R02569, EC 2.3.1.12). Catalysed by pyruvate dehydrogenase E2 component (dihydrolipoyllysine-residue acetyltransferase): EKK97_05210, EKK97_09940.
Alternative to steps 1-3: Pyruvate => Acetyl-CoA. Pyruvate + CoA + NAD+ <=> Acetyl-CoA + CO2 + NADH + H+ (R00209, EC 1.2.1.104). Catalysed by pyruvate dehydrogenase E1 component: aceE; dihydrolipoyl dehydrogenase: lpdA (EKK97_07645); pyruvate dehydrogenase E2 component (dihydrolipoyllysine-residue acetyltransferase): EKK97_05210, EKK97_09940.
(4) Enzyme N6-(dihydrolipoyl)lysine <=> Enzyme N6-(lipoyl)lysine. Enzyme N6-(dihydrolipoyl)lysine + NAD+ <=> Enzyme N6-(lipoyl)lysine + NADH + H+ (R07618, EC 1.8.1.4). Catalysed by dihydrolipoyl dehydrogenase: lpdA.

[Glycolysis (Embden-Meyerhof pathway), glucose => pyruvate (module M00001, partly present)]
(1) alpha-D-Glucose => alpha-D-Glucose 6-phosphate. Reaction R01786 or R02189 or R09085.
(2) alpha-D-Glucose 6-phosphate <=> D-Fructose 6-phosphate (R13199, EC 5.3.1.9). Catalysed by glucose-6-phosphate isomerase: EKK97_16590.
(3) D-Fructose 6-phosphate => D-Fructose 1,6-bisphosphate. ATP + D-Fructose 6-phosphate <=> ADP + D-Fructose 1,6-bisphosphate (R00756, EC 2.7.1.11). Catalysed by ATP-dependent phosphofructokinase / diphosphate-dependent phosphofructokinase: EKK97_14635.
(4) D-Fructose 1,6-bisphosphate <=> Glycerone phosphate + D-Glyceraldehyde 3-phosphate (R01068, EC 4.1.2.13). Catalysed by fructose-bisphosphate aldolase, class II: EKK97_02350.
(5) Glycerone phosphate <=> D-Glyceraldehyde 3-phosphate. Reaction R01015 (EKK97_22075), as in step 1 of module M00002.
(6) D-Glyceraldehyde 3-phosphate <=> 3-Phospho-D-glyceroyl phosphate. Reaction R01061 (EKK97_14490, gap), as in step 2 of module M00002.
(7) 3-Phospho-D-glyceroyl phosphate <=> 3-Phospho-D-glycerate. Reaction R01512 (EKK97_02355), as in step 3 of module M00002.
(8) 3-Phospho-D-glycerate <=> 2-Phospho-D-glycerate. Reaction R01518 (EKK97_00150), as in step 4 of module M00002.
(9) 2-Phospho-D-glycerate <=> Phosphoenolpyruvate. Reaction R00658 (EKK97_03285), as in step 5 of module M00002.
(10) Phosphoenolpyruvate => Pyruvate. Reaction R00200 (pyk), as in step 6 of module M00002.

[Further reactions]
Oxaloacetate => Phosphoenolpyruvate. ATP + Oxaloacetate <=> ADP + Phosphoenolpyruvate + CO2 (R00341, EC 4.1.1.49). Catalysed by phosphoenolpyruvate carboxykinase (ATP): EKK97_17120.
alpha-D-Glucose 6-phosphate <=> beta-D-Glucose 6-phosphate (R02739, EC 5.1.3.15, 5.3.1.9). Catalysed by glucose-6-phosphate 1-epimerase: EKK97_17465; glucose-6-phosphate isomerase: EKK97_16590.
alpha-D-Glucose 6-phosphate <=> beta-D-Fructose 6-phosphate (R02740, EC 5.3.1.9). Catalysed by glucose-6-phosphate isomerase: EKK97_16590.
D-Fructose 6-phosphate <=> D-Fructose 1,6-bisphosphate. Diphosphate + D-Fructose 6-phosphate <=> Orthophosphate + D-Fructose 1,6-bisphosphate (R00764, EC 2.7.1.90). Catalysed by ATP-dependent phosphofructokinase / diphosphate-dependent phosphofructokinase: EKK97_14635.
Pyruvate <=> Phosphoenolpyruvate. ATP + Pyruvate + H2O <=> AMP + Phosphoenolpyruvate + Orthophosphate (R00199, EC 2.7.9.2). Catalysed by pyruvate, water dikinase: EKK97_10745.
Acetyl-CoA => Acetate. ATP + Acetate + CoA <=> ADP + Acetyl-CoA + Orthophosphate (R00229, EC 6.2.1.13). Catalysed by acetate---CoA ligase (ADP-forming): EKK97_15335.
Acetate => Acetyl-CoA. ATP + Acetate + CoA <=> AMP + Diphosphate + Acetyl-CoA (R00235, EC 6.2.1.1). Catalysed by acetyl-CoA synthetase: acs (EKK97_05250).
Acetaldehyde <=> Acetate. Acetaldehyde + NAD+ + H2O <=> Acetate + NADH + H+ (R00710, EC 1.2.1.3). Catalysed by aldehyde dehydrogenase (NAD+): EKK97_16615, EKK97_18660, EKK97_23045.
Acetaldehyde <=> Acetate. Acetaldehyde + NADP+ + H2O <=> Acetate + NADPH + H+ (R00711, EC 1.2.1.-). Catalysed by aldehyde dehydrogenase: EKK97_18040.
Ethanol <=> Acetaldehyde. Ethanol + NAD+ <=> Acetaldehyde + NADH + H+ (R00754, EC 1.1.1.1). Catalysed by S-(hydroxymethyl)glutathione dehydrogenase / alcohol dehydrogenase: EKK97_05805, EKK97_20965; alcohol dehydrogenase, propanol-preferring: EKK97_15550, adhP (EKK97_18035).
D-Glucose 1-phosphate <=> alpha-D-Glucose 6-phosphate (R00959, EC 5.4.2.2). Catalysed by phosphomannomutase / phosphoglucomutase: EKK97_02870.
Ethanol <=> Acetaldehyde. Ethanol + 2 Ferricytochrome c <=> 2 Ferrocytochrome c + Acetaldehyde + 2 H+ (R05198, EC 1.1.2.8). Catalysed by alcohol dehydrogenase (cytochrome c): EKK97_18045.

[Modules complete in this genome]
Glycolysis, core module involving three-carbon compounds (M00002)
Pyruvate oxidation, pyruvate => acetyl-CoA (M00307)
